A KEGG organism pathway
Organism: Galbibacter sp. BG1 (Prokaryotes > Bacteria > Bacteroidota > Galbibacter)
The steps and any description are KEGG's general ones. This genome's genes are matched to them by orthology.
Only part of this genome's gene assignments is listed here.

## Reactions
* Propanoyl-CoA <=> Propenoyl-CoA. Electron-transferring flavoprotein + Propanoyl-CoA <=> Reduced electron-transferring flavoprotein + Propenoyl-CoA (R04432, EC 1.3.8.1). Catalysed by butyryl-CoA dehydrogenase: HX109_08920.
* Propanoyl-CoA <=> Propenoyl-CoA. Propanoyl-CoA + Oxygen <=> Propenoyl-CoA + Hydrogen peroxide (R12356, EC 1.3.3.6). Catalysed by acyl-CoA oxidase: HX109_07670.
* beta-Alanine => Pantothenate. ATP + (R)-Pantoate + beta-Alanine <=> AMP + Diphosphate + Pantothenate (R02473, EC 6.3.2.1). Catalysed by pantoate--beta-alanine ligase: HX109_04400.
* L-Aspartate => beta-Alanine. L-Aspartate <=> beta-Alanine + CO2 (R00489, EC 4.1.1.11). Catalysed by aspartate 1-decarboxylase: HX109_04405.
* 3-Ureidopropionate <=> beta-Alanine. 3-Ureidopropionate + H2O <=> beta-Alanine + CO2 + Ammonia (R00905, EC 3.5.1.6). Catalysed by beta-ureidopropionase / N-carbamoyl-L-amino-acid hydrolase: HX109_03725.
* 3-Aminopropanal => beta-Alanine. 3-Aminopropanal + NAD+ + H2O <=> beta-Alanine + NADH + H+ (R00904, EC 1.2.1.3). Catalysed by aldehyde dehydrogenase (NAD+): HX109_03720, HX109_12425.
* 4-Aminobutyraldehyde => 4-Aminobutanoate. 4-Aminobutyraldehyde + NAD+ + H2O <=> 4-Aminobutanoate + NADH + H+ (R02549, EC 1.2.1.3). Catalysed by aldehyde dehydrogenase (NAD+): HX109_03720, HX109_12425.

Name of this pathway: beta-Alanine metabolism - Galbibacter sp. BG1
KEGG pathway gaa00410
Class: Metabolism > Metabolism of other amino acids
